Organism: Actinopolyspora alba. Proteins placed by automatic annotation (unreviewed entries).

Member: assimilatory sulfite reductase (ferredoxin) (EC 1.8.7.1). Genes: SAMN04487819_11294 (A0A1I2A2H6)
  hydrogen sulfide + 6 oxidized [2Fe-2S]-[ferredoxin] + 3 H2O = sulfite + 6 reduced [2Fe-2S]-[ferredoxin] + 7 H(+) [RHEA:23132]

Pathway: nitrate reduction (assimilation) (nitrogen metabolism) in Actinopolyspora alba.
